Organism: Homo sapiens
Evidence: text mining, prediction, high-throughput screens or automatic expansion of pathway diagrams; not curated as such by hand

Text-mined or predicted regulation:
ESR1 (Estrogen receptor) induces transcription of [this gene product] [ExTRI; PMID 19117995]
ZFP42 (Zinc finger protein 42 homolog) induces transcription of [this gene product] [ExTRI; PMID 22596162]
Transcription factors without a cited paper, each regulates transcription of [this gene product]: ETS1, FOXA1, GATA3, STAT1 [PAZAR, DoRothEA confidence D]

Target: RLIM
Identifier: Q9NVW2
Protein name: E3 ubiquitin-protein ligase RLIM